Histidine metabolism in Bacillus boroniphilus JCM 21738
Subsystem of EMBL GEMs Bacillus boroniphilus JCM 21738, a genome-scale metabolic model of Bacillus boroniphilus JCM 21738. It holds 9 reactions and 6 genes.
The model file names no subsystems; reactions are grouped by the subsystem or pathway that their identifiers have in BiGG, VMH, KEGG or MetaCyc, so a group may be only a fragment of its pathway.

- H2O + L-Histidinol phosphate => L-Histidinol + Phosphate in the cytosol. Histidinol-phosphatase (EC 3.1.3.15), encoded by WP_081742153.1.
- H2O + L-Histidinol + 2 NAD+ => 3 H+ + L-Histidine + 2 NADH in the cytosol. Histidinol dehydrogenase (EC 1.1.1.23), no gene assigned.
- L-Histidine => Ammonium + Urocanate in the cytosol. Histidase r (EC 4.3.1.3), no gene assigned.
- H2O + Urocanate => 4-Imidazolone-5-propanoate in the cytosol. Urocanase (EC 4.2.1.49), no gene assigned.
- H2O + 4-Imidazolone-5-propanoate => H+ + N-Formimidoyl-L-glutamate in the cytosol. Imidazolonepropionase (EC 3.5.2.7), encoded by WP_031307789.1.
- 1-(5-Phosphoribosyl)-5-[(5-phosphoribosylamino)methylideneamino]imidazole-4-carboxamide <=> 5-[(5-phospho-1-deoxyribulos-1-ylamino)methylideneamino]-1-(5-phosphoribosyl)imidazole-4-carboxamide in the cytosol. 1-(5-phosphoribosyl)-5-[(5-phosphoribosylamino)methylideneamino)imidazole-4-carboxamide isomerase (EC 5.3.1.16), encoded by WP_023613921.1.
- ATP + Alpha-D-Ribose 5-phosphate <=> AMP + H+ + 5-Phospho-alpha-D-ribose 1-diphosphate in the cytosol. Phosphoribosylpyrophosphate synthetase (EC 2.7.6.1), encoded by WP_023613314.1.
- ATP + 5-Phospho-alpha-D-ribose 1-diphosphate => Diphosphate + 1-(5-Phosphoribosyl)-ATP in the cytosol. ATP phosphoribosyltransferase (EC 2.4.2.17), encoded by WP_023613917.1.
- H2O + 1-(5-Phosphoribosyl)-ATP => H+ + Diphosphate + 1-(5-Phosphoribosyl)-AMP in the cytosol. Phosphoribosyl-ATP pyrophosphatase (EC 3.6.1.31), encoded by WP_023613923.1.